Pyridoxal 5'-phosphate salvage in Coniochaeta ligniaria NRRL 30616

Class: Cofactor metabolism. Proteins placed by automatic annotation (unreviewed entries).

Other members. Genes: CONLIGDRAFT_572907 (A0A1J7IW56)
